MapMan bin: Coenzyme metabolism > iron-sulfur cluster assembly machinery > plastidial SUF system > assembly phase > SUF-SE sulfur transfer complex > cysteine desulfurase activator component SUF-E2/3
Species: Populus trichocarpa
Database: MapMan bin assignment (PLAZA 5.0)
Identifier: 7.11.1.1.2.3
Parent bin: Coenzyme metabolism > iron-sulfur cluster assembly machinery > plastidial SUF system > assembly phase > SUF-SE sulfur transfer complex

Genes assigned to this bin (2):
- LOC7453808 (quinolinate synthase, chloroplastic)
- Potri.012G089500
